# O-Antigen nucleotide sugar biosynthesis - Biomaibacter acetigenes
KEGG pathway bacg00541
Organism: Biomaibacter acetigenes (Prokaryotes > Bacteria > Clostridia > Biomaibacter)
Derived from the reference map by orthology, which does not show that the pathway is active here.
Class: Metabolism > Glycan biosynthesis and metabolism

The O-antigen is a repetitive glycan polymer with a repeat unit of two to six sugar residues, and comprises the outermost and immunogenic domain of the lipopolysaccharide (map00540). Most of the sugar residues are derived from nucleotide sugars and the genes for their biosynthesis seem to be well conserved among Gram-negative bacterial species. They include UDP-sugars synthesized from Glc-1P via UDP-Glc or from GlcNAc-1P via UDP-GlcNAc, GDP-sugars synthesized from Fru-6P via GDP-Man, and dTDP-sugars and CDP-sugars synthesized from Glc-1P via dTDP-Glc and CDP-Glc, respectively. CMP-sugars are also synthesized from UDP-GlcNAc. The O-antigen nucleotide sugar biosynthesis genes often form gene clusters with glycosyltransferase genes and other processing genes such as for translocation and polymerization.

dTDP-L-Rha biosynthesis, Glc-1P => dTDP-L-Rha (module M00793, complete in this genome):
1) D-Glucose 1-phosphate => dTDP-glucose. dTTP + D-Glucose 1-phosphate <=> Diphosphate + dTDP-glucose (R02328, EC 2.7.7.24). Catalysed by glucose-1-phosphate thymidylyltransferase: D2962_04295, D2962_13305.
2) dTDP-glucose => dTDP-4-oxo-6-deoxy-D-glucose. dTDP-glucose <=> dTDP-4-oxo-6-deoxy-D-glucose + H2O (R06513, EC 4.2.1.46). Catalysed by dTDP-glucose 4,6-dehydratase: rfbB (D2962_04305).
3) dTDP-4-oxo-6-deoxy-D-glucose <=> dTDP-4-dehydro-beta-L-rhamnose (R06514, EC 5.1.3.13). Catalysed by dTDP-4-dehydrorhamnose 3,5-epimerase: D2962_04300.
4) dTDP-4-dehydro-beta-L-rhamnose => dTDP-L-rhamnose. dTDP-L-rhamnose + NADP+ <=> dTDP-4-dehydro-beta-L-rhamnose + NADPH + H+ (R02777, EC 1.1.1.133). Catalysed by dTDP-4-dehydrorhamnose reductase: rfbD (D2962_04310), D2962_04655, rfbD (D2962_13290).

UDP-GalNAcA biosynthesis, UDP-GlcNAc => UDP-GalNAcA (module M01036, partly present):
1) UDP-N-acetyl-alpha-D-glucosamine => UDP-N-acetyl-2-amino-2-deoxy-D-glucuronate. UDP-N-acetyl-alpha-D-glucosamine + 2 NAD+ + H2O <=> UDP-N-acetyl-2-amino-2-deoxy-D-glucuronate + 2 NADH + 2 H+ (R00421, EC 1.1.1.136). Catalysed by UDP-N-acetyl-D-glucosamine dehydrogenase: D2962_13285.
2) UDP-N-acetyl-2-amino-2-deoxy-D-glucuronate <=> UDP-N-acetyl-D-galactosaminuronic acid (R08706, EC 5.1.3.45). Catalysed by UDP-N-acetylglucosamine/UDP-N-acetyl-alpha-D-glucosaminouronate 4-epimerase: D2962_13280.
3) From the substrate of step 1: UDP-N-acetyl-alpha-D-glucosamine <=> UDP-N-acetyl-D-galactosamine (R00418, EC 5.1.3.7). Catalysed by UDP-N-acetylglucosamine/UDP-N-acetyl-alpha-D-glucosaminouronate 4-epimerase: D2962_13280.
4) UDP-N-acetyl-D-galactosamine => UDP-N-acetyl-D-galactosaminuronic acid. Reaction R06894. No gene is listed for this step.

Further reactions:
D-Mannose 1-phosphate <=> GDP-mannose. GTP + D-Mannose 1-phosphate <=> Diphosphate + GDP-mannose (R00885, EC 2.7.7.13). Catalysed by mannose-1-phosphate guanylyltransferase: D2962_12610.
D-Glucose 1-phosphate <=> UDP-glucose. UTP + D-Glucose 1-phosphate <=> Diphosphate + UDP-glucose (R00289, EC 2.7.7.9). Catalysed by UTP--glucose-1-phosphate uridylyltransferase: galU (D2962_12860).
N-Acetyl-alpha-D-glucosamine 1-phosphate => UDP-N-acetyl-alpha-D-glucosamine. UTP + N-Acetyl-alpha-D-glucosamine 1-phosphate <=> Diphosphate + UDP-N-acetyl-alpha-D-glucosamine (R00416, EC 2.7.7.23). Catalysed by bifunctional UDP-N-acetylglucosamine pyrophosphorylase / glucosamine-1-phosphate N-acetyltransferase: glmU (D2962_00525).

Other genes on the map:
galE (D2962_13240): UDP-glucose 4-epimerase GalE [K01784; EC 5.1.3.2]

Compounds on the reference map, across all species:
UDP-glucose; UDP-N-acetyl-alpha-D-glucosamine; UDP-alpha-D-galactose; D-Fructose 6-phosphate; GDP-mannose; D-Glucose 1-phosphate; CMP-N-acetylneuraminate; UDP-glucuronate; UDP-N-acetyl-D-galactosamine; N-Acetylneuraminate; D-Mannose 6-phosphate; GDP-L-fucose; CDP-glucose; UDP-D-galacturonate; D-Mannose 1-phosphate; N-Acetyl-D-mannosamine; dTDP-4-dehydro-beta-L-rhamnose; dTDP-glucose; UDP-N-acetyl-D-mannosamine; CDP-4-dehydro-6-deoxy-D-glucose; GDP-4-dehydro-6-deoxy-D-mannose; CDP-abequose; UDP-L-iduronate; GDP-6-deoxy-D-talose; GDP-6-deoxy-D-mannose; dTDP-6-deoxy-beta-L-talose; dTDP-L-rhamnose; CDP-3,6-dideoxy-D-glucose; CDP-3,6-dideoxy-D-mannose; UDP-alpha-D-galactofuranose; dTDP-4-amino-4,6-dideoxy-D-glucose; CDP-4-dehydro-3,6-dideoxy-D-glucose; dTDP-4-amino-4,6-dideoxy-D-galactose; N-Acetyl-alpha-D-glucosamine 1-phosphate; UDP-N-acetyl-2-amino-2-deoxy-D-glucuronate; UDP-2-acetamido-4-dehydro-2,6-dideoxyglucose; UDP-2-acetamido-4-amino-2,4,6-trideoxy-alpha-D-glucose; dTDP-4-acetamido-4,6-dideoxy-D-glucose; UDP-N-acetyl-D-mannosaminouronate; dTDP-D-fucose; dTDP-4-oxo-6-deoxy-D-glucose; dTDP-3-oxo-6-deoxy-D-glucose; dTDP-3-amino-3,6-dideoxy-D-glucose; UDP-N-acetyl-D-galactosaminuronic acid; CDP-4-dehydro-3,6-dideoxy-D-glucose epimer; CDP-ascarylose; UDP-2,3-diacetamido-2,3-dideoxy-alpha-D-glucuronate; UDP-2,3-diacetamido-2,3-dideoxy-alpha-D-mannuronate; UDP-2-acetamido-2,6-dideoxy-beta-L-arabino-hexos-4-ulose; dTDP-3-amino-3,6-dideoxy-alpha-D-galactopyranose; dTDP-3-dehydro-6-deoxy-alpha-D-galactopyranose; UDP-4-amino-4,6-dideoxy-N-acetyl-beta-L-altrosamine; UDP-2,4-bis(acetamido)-2,4,6-trideoxy-beta-L-altropyranose; 2,4-Bis(acetamido)-2,4,6-trideoxy-beta-L-altropyranose; Pseudaminic acid; CMP-pseudaminic acid; dTDP-3-acetamido-3,6-dideoxy-alpha-D-galactopyranose; UDP-2-acetamido-3-amino-2,3-dideoxy-alpha-D-glucuronate; UDP-2-acetamido-2-deoxy-alpha-D-ribo-hex-3-uluronate; dTDP-4-acetamido-4,6-dideoxy-alpha-D-galactose; GDP-4-dehydro-3,6-dideoxy-alpha-D-mannose; GDP-beta-L-colitose; GDP-4-amino-4,6-dideoxy-alpha-D-mannose; GDP-4-acetamido-4,6-dideoxy-alpha-D-mannose; dTDP-alpha-D-fucofuranose; UDP-2-acetamido-2,6-dideoxy-beta-L-talose; UDP-2-acetamido-2,6-dideoxy-beta-L-lyxo-4-hexulose; UDP-N-acetyl-beta-L-fucosamine; UDP-2-acetamido-2-deoxy-alpha-D-galacturonamide; UDP-2,3-dideoxy-2-acetamido-3-acetamidino-alpha-D-mannuronic acid; UDP-2-acetamido-4-(D-alanylamino)-2,4,6-trideoxy-alpha-D-glucopyranose; UDP-2-acetamido-4-(D-alanylamino)-2,4,6-trideoxy-alpha-D-mannopyranose; 2-Acetamido-4-(D-alanylamino)-2,4,6-trideoxy-D-mannopyranose; 5-N-Acetyl-7-N-(D-alanyl)-legionaminic acid; CMP-5-N-acetyl-7-N-(D-alanyl)-legionaminic acid; UDP-2,4-diacetamido-2,4,6-trideoxy-beta-L-idose; UDP-2,4-diacetamido-2,4,6-trideoxy-beta-L-gulose; 2,4-Diacetamido-2,4,6-trideoxy-beta-L-gulose; 5,7-Diacetamido-3,5,7,9-tetradeoxy-L-glycero-D-galacto-non-2-ulosonic acid; CMP-5,7-diacetamido-3,5,7,9-tetradeoxy-L-glycero-D-galacto-non-2-ulosonic acid; dTDP-3-acetamido-3,6-dideoxy-alpha-D-glucose; UDP-2-acetamido-2,6-dideoxy-beta-L-mannose; UDP-2-acetamido-2,6-dideoxy-beta-L-glucose; UDP-2-acetamido-2,6-dideoxy-alpha-D-galactose; UDP-2-acetamido-2,6-dideoxy-alpha-D-glucose; UDP-2,6-dideoxy-2-acetamidino-beta-L-galactose; UDP-4-amino-4,6-dideoxy-N-acetyl-beta-L-idosamine; GDP-N-formyl-alpha-D-perosamine; UDP-2-acetamido-4-amino-2,4,6-trideoxy-D-galactose; UDP-2-acetamido-2-deoxy-L-altruronic acid

Modules complete in this genome:
dTDP-L-Rha biosynthesis, Glc-1P => dTDP-L-Rha (M00793)

Related pathways:
Amino sugar and nucleotide sugar metabolism
